Desulforapulum autotrophicum HRM2
=================================

Carbohydrate-active enzymes of this genome, by CAZy family (locus or protein name [GenBank protein]).
Taxonomy ID: 177437
Lineage: cellular organisms; Bacteria; Pseudomonadati; Thermodesulfobacteriota; Desulfobacteria; Desulfobacterales; Desulfobacteraceae; Desulforapulum; Desulforapulum autotrophicum
Glycoside Hydrolases (GH) in 14 proteins; GlycosylTransferases (GT) in 61 proteins; Polysaccharide Lyases (PL) in 1 proteins; Carbohydrate Esterases (CE) in 1 proteins; Auxiliary Activitys (AA) in 1 proteins; Carbohydrate-Binding Modules (CBM) in 2 proteins

GH3
  HRM2_13590 (NagZ) [ACN14468.1]
GH13
  HRM2_23620 (Glgb2) [ACN15457.1]
  HRM2_24260 [ACN15520.1]
GH13+GHnc
  HRM2_23590 [ACN15454.1]
GH23
  HRM2_23350 [ACN15430.1]
  HRM2_42550 [ACN17311.1]
GH23+CBM50
  HRM2_18830 [ACN14984.1]
GH23+CBM50+CBM50+CBM50
  HRM2_36470 [ACN16707.1]
GH102
  HRM2_09260 [ACN14039.1]
GH103
  HRM2_03970 (MltB) [ACN13515.1]
GH108
  HRM2_00220 [ACN13145.1]
GH171
  HRM2_24740 [ACN15568.1]
GH178
  HRM2_48400 [ACN17888.1]
GT1
  HRM2_41540 [ACN17210.1]
  HRM2_41690 [ACN17225.1]
  HRM2_20230 [ACN15124.1]
GT2
  HRM2_00320 [ACN13155.1]
  HRM2_13860 [ACN14495.1]
  HRM2_18130 (KdtX) [ACN14915.1]
  HRM2_22260 (HasA) [ACN15324.1]
  HRM2_29910 [ACN16074.1]
  HRM2_46450 (NodC) [ACN17701.1]
  HRM2_13900 [ACN14499.1]
  HRM2_18330 [ACN14935.1]
  HRM2_29790 [ACN16062.1]
  HRM2_29800 [ACN16063.1]
  HRM2_29830 [ACN16066.1]
  HRM2_29840 [ACN16067.1]
  HRM2_29930 [ACN16076.1]
  HRM2_34200 [ACN16495.1]
  HRM2_37590 [ACN16817.1]
GT2+GTnc
  HRM2_29960 [ACN16079.1]
GT4
  HRM2_17010 [ACN14808.1]
  HRM2_19850 [ACN15086.1]
  HRM2_19970 (Rfag2) [ACN15098.1]
  HRM2_24290 (SpsA) [ACN15523.1]
  HRM2_25280 [ACN15622.1]
  HRM2_25380 [ACN15632.1]
  HRM2_41710 [ACN17227.1]
  HRM2_41720 [ACN17228.1]
  HRM2_01820 [ACN13304.1]
  HRM2_02350 [ACN13357.1]
  HRM2_16580 [ACN14766.1]
  HRM2_18160 [ACN14918.1]
  HRM2_19940 [ACN15095.1]
  HRM2_19980 [ACN15099.1]
  HRM2_25360 (fragment) [ACN15630.1]
  HRM2_29850 [ACN16068.1]
  HRM2_19860 [ACN15087.1]
GT5
  HRM2_23610 (Glga1) [ACN15456.1]
  HRM2_29000 (Glga2) [ACN15988.1]
GT9
  HRM2_18300 (RfaF) [ACN14932.1]
GT12
  HRM2_25430 [ACN15637.1]
GT19
  HRM2_22460 (LpxB) [ACN15344.1]
GT28
  HRM2_12710 (Murg1) [ACN14383.1]
GT30
  HRM2_18270 (KdtA) [ACN14929.1]
GT35
  HRM2_21650 (Glgp1) [ACN15263.1]
  HRM2_23600 (Glgp2) [ACN15455.1]
  HRM2_24160 (Glgp3) [ACN15510.1]
  HRM2_43540 (GlpV) [ACN17410.1]
GT51
  HRM2_17240 [ACN14830.1]
  HRM2_25950 (MtgA) [ACN15689.1]
  HRM2_10830 [ACN14195.1]
  HRM2_15360 (MrcB) [ACN14645.1]
  HRM2_45890 [ACN17645.1]
GT83
  HRM2_18310 [ACN14933.1]
GT119
  HRM2_35230 (RodA) [ACN16589.1]
  HRM2_12700 (FtsW) [ACN14382.1]
GT121
  HRM2_19950 (RfaL) [ACN15096.1]
  HRM2_18220 [ACN14924.1]
  HRM2_27750 [ACN15865.1]
  HRM2_25580 [ACN15652.1]
GTnc
  HRM2_36730 (Murg2) [ACN16731.1]
PL29
  HRM2_03630 [ACN13483.1]
CE11
  HRM2_11190 (LpxC) [ACN14231.1]
AA18
  HRM2_45110 [ACN17567.1]